Organism: Streptomyces prasinopilosus. Proteins placed by automatic annotation (unreviewed entries).

Sub-pathway: dimethylallyl diphosphate from (2E)-4-hydroxy-3-methylbutenyl diphosphate
Step 1 of 1: 4-hydroxy-3-methylbut-2-enyl diphosphate reductase (EC 1.17.7.4). Genes: ispH (SAMN05216505_103131, A0A1G6NK49)
  dimethylallyl diphosphate + 2 oxidized [2Fe-2S]-[ferredoxin] + H2O = (2E)-4-hydroxy-3-methylbut-2-enyl diphosphate + 2 reduced [2Fe-2S]-[ferredoxin] + 2 H(+) [RHEA:24825]
  isopentenyl diphosphate + 2 oxidized [2Fe-2S]-[ferredoxin] + H2O = (2E)-4-hydroxy-3-methylbut-2-enyl diphosphate + 2 reduced [2Fe-2S]-[ferredoxin] + 2 H(+) [RHEA:24488]

Sub-pathway: dimethylallyl diphosphate from isopentenyl diphosphate
Step 1 of 1: isopentenyl-diphosphate Delta-isomerase (EC 5.3.3.2). Genes: idi (SAMN05216505_12315, A0A1G7BFG4)
  isopentenyl diphosphate = dimethylallyl diphosphate [RHEA:23284]

Pathway: dimethylallyl diphosphate biosynthesis (isoprenoid biosynthesis) in Streptomyces prasinopilosus.
